Pathway: Lipopolysaccharide biosynthesis - Pseudodesulfovibrio piezophilus
KEGG pathway dpi00540
Organism: Pseudodesulfovibrio piezophilus (Prokaryotes > Bacteria > Thermodesulfobacteriota > Pseudodesulfovibrio)
Genes are placed on KEGG's reference pathway by orthology. The organism may not use every step.
Class: Metabolism > Glycan biosynthesis and metabolism

[KDO2-lipid A biosynthesis, Raetz pathway, LpxL-LpxM type (module M00060, partly present)]
1. UDP-N-acetyl-alpha-D-glucosamine => UDP-3-O-(3-hydroxytetradecanoyl)-N-acetylglucosamine. (3R)-3-Hydroxytetradecanoyl-[acyl-carrier protein] + UDP-N-acetyl-alpha-D-glucosamine <=> Acyl-carrier protein + UDP-3-O-(3-hydroxytetradecanoyl)-N-acetylglucosamine (R04567, EC 2.3.1.129). Catalysed by UDP-N-acetylglucosamine acyltransferase: lpxA (BN4_10203).
2. UDP-3-O-(3-hydroxytetradecanoyl)-N-acetylglucosamine => UDP-3-O-(3-hydroxytetradecanoyl)-D-glucosamine. UDP-3-O-(3-hydroxytetradecanoyl)-N-acetylglucosamine + H2O <=> UDP-3-O-(3-hydroxytetradecanoyl)-D-glucosamine + Acetate (R04587, EC 3.5.1.108). Catalysed by UDP-3-O-[3-hydroxymyristoyl] N-acetylglucosamine deacetylase: lpxC (BN4_10175).
3. UDP-3-O-(3-hydroxytetradecanoyl)-D-glucosamine => UDP-2,3-bis(3-hydroxytetradecanoyl)glucosamine. UDP-3-O-(3-hydroxytetradecanoyl)-D-glucosamine + (3R)-3-Hydroxytetradecanoyl-[acyl-carrier protein] <=> UDP-2,3-bis(3-hydroxytetradecanoyl)glucosamine + Acyl-carrier protein (R04550, EC 2.3.1.191). Catalysed by UDP-3-O-[3-hydroxymyristoyl] glucosamine N-acyltransferase: lpxD (BN4_10201).
4. UDP-2,3-bis(3-hydroxytetradecanoyl)glucosamine => Lipid X. UDP-2,3-bis(3-hydroxytetradecanoyl)glucosamine + H2O <=> UMP + Lipid X (R04549, EC 3.6.1.54). Catalysed by UDP-2,3-diacylglucosamine hydrolase: BN4_10204.
5. UDP-2,3-bis(3-hydroxytetradecanoyl)glucosamine + Lipid X => Lipid A disaccharide. UDP-2,3-bis(3-hydroxytetradecanoyl)glucosamine + Lipid X <=> UDP + Lipid A disaccharide (R04606, EC 2.4.1.182). Catalysed by lipid-A-disaccharide synthase: lpxB (BN4_11044).
6. Lipid A disaccharide => 2,3,2'3'-Tetrakis(3-hydroxytetradecanoyl)-D-glucosaminyl-1,6-beta-D-glucosamine 1,4'-bisphosphate. ATP + Lipid A disaccharide <=> ADP + 2,3,2'3'-Tetrakis(3-hydroxytetradecanoyl)-D-glucosaminyl-1,6-beta-D-glucosamine 1,4'-bisphosphate (R04657, EC 2.7.1.130). Catalysed by tetraacyldisaccharide 4'-kinase: lpxK (BN4_12732).
7. 2,3,2'3'-Tetrakis(3-hydroxytetradecanoyl)-D-glucosaminyl-1,6-beta-D-glucosamine 1,4'-bisphosphate => 3-Deoxy-D-manno-octulosonyl-lipid IV(A). 2,3,2'3'-Tetrakis(3-hydroxytetradecanoyl)-D-glucosaminyl-1,6-beta-D-glucosamine 1,4'-bisphosphate + CMP-3-deoxy-D-manno-octulosonate <=> 3-Deoxy-D-manno-octulosonyl-lipid IV(A) + CMP (R04658, EC 2.4.99.12). Catalysed by 3-deoxy-D-manno-octulosonic-acid transferase: BN4_20441.
8. 3-Deoxy-D-manno-octulosonyl-lipid IV(A) => KDO2-lipid IVA. 3-Deoxy-D-manno-octulosonyl-lipid IV(A) + CMP-3-deoxy-D-manno-octulosonate <=> KDO2-lipid IVA + CMP (R05074, EC 2.4.99.13). Catalysed by 3-deoxy-D-manno-octulosonic-acid transferase: BN4_20441.
9. KDO2-lipid IVA => Lauroyl-KDO2-lipid IV(A). Reaction R05146. No gene is listed for this step.
10. Lauroyl-KDO2-lipid IV(A) => KDO2-lipid A. Reaction R05075. No gene is listed for this step.

[Further reactions]
- 3-Deoxy-D-manno-octulosonyl-lipid IV(A) + CMP-3-deoxy-D-manno-octulosonate <=> Di[3-deoxy-D-manno-octulosonyl]-lipid IV(A) + CMP (R06285, EC 2.4.99.13). Catalysed by 3-deoxy-D-manno-octulosonic-acid transferase: BN4_20441.

[Other genes on the map]
- BN4_11846: Lipopolysaccharide heptosyltransferase II [K02843; EC 2.4.99.24]
- BN4_11980: Glycosyl transferase family 9 [K02849; EC 2.4.99.25]
- BN4_10820: Glycosyl transferase group 1 [K02844; EC 2.4.1.-]
